L-histidine degradation into L-glutamate in Salibaculum griseiflavum

Class: Amino-acid degradation. Proteins placed by automatic annotation (unreviewed entries).

Sub-pathway: N-formimidoyl-L-glutamate from L-histidine
Step 1 of 3: histidine ammonia-lyase (EC 4.3.1.3). Genes: hutH (DFK10_03535, A0A2V1P5R0)
  L-histidine = trans-urocanate + NH4(+) [RHEA:21232]
Step 2 of 3: urocanate hydratase (EC 4.2.1.49). Genes: hutU (DFK10_03525, A0A2V1P5M7)
  4-imidazolone-5-propanoate = trans-urocanate + H2O [RHEA:13101]
Step 3 of 3: imidazolonepropionase (EC 3.5.2.7). Genes: hutI (DFK10_03540, A0A2V1P641)
  4-imidazolone-5-propanoate + H2O = N-formimidoyl-L-glutamate [RHEA:23660]
